Dolichyl-diphosphooligosaccharide biosynthesis

Organism: Quercus lobata
Source: Plant Reactome R-QLO-1119573; GO: oligosaccharide biosynthetic process (GO:0009312)

Inferred computationally, by protein orthology, from the curated rice pathway; names of forms and residue numbers follow that pathway's proteins.

Part of: Carbohydrate metabolism

Steps, following the curated links (steps without a link are placed after those that make their inputs):

Step 1. mannosyl-(N-acetylglucosaminyl)2-diphosphodolichol+GDP-D-mannose->(mannosyl)2-(N-acetylglucosaminyl)2-diphosphodolichol+GDP
Inputs: mannosyl-(N-acetylglucosaminyl)2-diphosphodolichol + GDP-Man
Outputs: (mannosyl)2-(N-acetylglucosaminyl)2-diphosphodolichol + GDP
Compartment: cytosol
Enzyme or catalyst: Mannosyltransferase II, GDP-Man:Man(1)GlcNAc(2)-PP-Dol alpha-1,3-mannosyltransferase activity (EC 2.4.1.132)
Where:
  GDP-Man = GDP-alpha-D-mannose(2-)
  Mannosyltransferase II = any of QL11p052661, LOC115977345
Leads to: step 2

Step 2. (mannosyl)2-(N-acetylglucosaminyl)2-diphosphodolichol+GDP-D-mannose->(mannosyl)3-(N-acetylglucosaminyl)2-diphosphodolichol+GDP
Inputs: (mannosyl)2-(N-acetylglucosaminyl)2-diphosphodolichol + GDP-Man
Outputs: (mannosyl)3-(N-acetylglucosaminyl)2-diphosphodolichol + GDP
Compartment: cytosol
Enzyme or catalyst: Mannosyltransferase II

Step 3. (mannosyl)6-(N-acetylglucosaminyl)2-diphosphodolichol+dolichyl beta-D-mannosyl phosphate->(mannosyl)7-(N-acetylglucosaminyl)2-diphosphodolichol+dolichyl-phosphate
Inputs: (mannosyl)6-(N-acetylglucosaminyl)2-diphosphodolichol + dolichyl beta-D-mannosyl phosphate
Outputs: (mannosyl)7-(N-acetylglucosaminyl)2-diphosphodolichol + dolichyl-phosphate
Compartment: cytosol
Enzyme or catalyst: Mannosyltransferase II

Step 4. (mannosyl)8-(N-acetylglucosaminyl)2-diphosphodolichol+dolichyl beta-D-mannosyl phosphate->(mannosyl)9-(N-acetylglucosaminyl)2-diphosphodolichol+dolichyl-phosphate
Inputs: (mannosyl)8-(N-acetylglucosaminyl)2-diphosphodolichol + dolichyl beta-D-mannosyl phosphate
Outputs: (mannosyl)9-(N-acetylglucosaminyl)2-diphosphodolichol + dolichyl-phosphate
Compartment: cytosol
Enzyme or catalyst: Mannosyltransferase II

Step 5. UDP-N-acetylglucosamine--dolichyl-phosphate N-acetylglucosaminephosphotransferase
Inputs: dolichyl-phosphate + UDP-GlcNAc
Outputs: N-acetylglucosaminyl-diphosphodolichol + UMP
Compartment: cytosol
Enzyme or catalyst: GPT, UDP-N-acetylglucosamine-dolichyl-phosphate N-acetylglucosaminephosphotransferase activity (EC 2.7.8.15)
Where:
  UDP-GlcNAc = UDP-N-acetyl-alpha-D-glucosamine(2-)
  UMP = uridine 5'-monophosphate(2-)

Participating genes (3): GPT, LOC115977345, QL11p052661